Coenzyme metabolism > tetrahydrofolate metabolism > p-aminobenzoate biosynthesis
Lupinus albus, MapMan bin assignment (PLAZA 5.0)

Identifier: 7.5.1
Parent bin: Coenzyme metabolism > tetrahydrofolate metabolism
Child terms with annotated genes: Coenzyme metabolism > tetrahydrofolate metabolism > p-aminobenzoate biosynthesis > aminodeoxychorismate synthase (1); Coenzyme metabolism > tetrahydrofolate metabolism > p-aminobenzoate biosynthesis > aminodeoxychorismate lyase (1)

Coenzyme metabolism > tetrahydrofolate metabolism > p-aminobenzoate biosynthesis > aminodeoxychorismate synthase (1):
Lalb_Chr02g0142131

Coenzyme metabolism > tetrahydrofolate metabolism > p-aminobenzoate biosynthesis > aminodeoxychorismate lyase (1):
Lalb_Chr14g0362451
